Organism: Brucella microti CCM 4915. Proteins placed by automatic annotation (unreviewed entries).

Sub-pathway: FAD from FMN
Step 1 of 1: FAD synthase (EC 2.7.7.2); riboflavin kinase (EC 2.7.1.26). Genes: ribF (BMI_II197, C7LH45)
  FMN + ATP + H(+) = FAD + diphosphate [RHEA:17237]
  riboflavin + ATP = FMN + ADP + H(+) [RHEA:14357]

Pathway: FAD biosynthesis (cofactor biosynthesis) in Brucella microti CCM 4915.
